Organism: Homo sapiens
Evidence: text mining, prediction, high-throughput screens or automatic expansion of pathway diagrams; not curated as such by hand

Text-mined or predicted regulation:
Transcription factors without a cited paper, each regulates transcription of [this gene product]: CBX2 [ReMap, DoRothEA confidence D]; CTCF, EGR1, ETS1, FOS, FOXA1, HNF4A, SOX2, STAT1, TFAP2C [PAZAR, DoRothEA confidence D]; ZBTB33 [ENCODE-proximal]

Target: HSBP1
Identifier: O75506
Protein name: Heat shock factor-binding protein 1